Trans-cinnamate biosynthesis in Cucurbita moschata

Class: Phenylpropanoid metabolism. Proteins placed by automatic annotation (unreviewed entries).

Sub-pathway: trans-cinnamate from L-phenylalanine
Step 1 of 1: phenylalanine ammonia-lyase (EC 4.3.1.24); phenylalanine/tyrosine ammonia-lyase (EC 4.3.1.25). Genes: LOC111433142 (A0A6J1EDC0), LOC111433140 (A0A6J1EDD0), LOC111433131 (A0A6J1EGD8), LOC111449086 (A0A6J1FYU1), LOC111449646 (A0A6J1G0R6), LOC111461649 (A0A6J1H8Z9), LOC111463285 (A0A6J1HEN5), LOC111463288 (A0A6J1HEP0), LOC111463344 (A0A6J1HEW0), LOC111463391 (A0A6J1HF38), LOC111463060 (A0A6J1HFD5), LOC111463286 (A0A6J1HG90), LOC111463284 (A0A6J1HGG8), LOC111463390 (A0A6J1HH06), LOC111463287 (A0A6J1HIH4), LOC111463389 (A0A6J1HJ27)
  L-phenylalanine = (E)-cinnamate + NH4(+) [RHEA:21384]
